Organism: Teichococcus rhizosphaerae. Proteins placed by automatic annotation (unreviewed entries).

Sub-pathway: UMP from uracil
Step 1 of 1: uracil phosphoribosyltransferase (EC 2.4.2.9). Genes: upp (CR162_15915, A0A2C7A6D2)
  UMP + diphosphate = 5-phospho-alpha-D-ribose 1-diphosphate + uracil [RHEA:13017]

Pathway: UMP biosynthesis via salvage pathway (pyrimidine metabolism) in Teichococcus rhizosphaerae.
